# Nucleotide metabolism > purines > ribonucleotide (RN) anabolism > adenylosuccinate synthase

Organism: Physcomitrium patens
Source: MapMan bin assignment (PLAZA 5.0)

Genes assigned to this bin (2):
- LOC112286657 (adenylosuccinate synthetase 2, chloroplastic)
- LOC112292309 (adenylosuccinate synthetase 1, chloroplastic)

Identifier: 6.1.1.10
Parent bin: Nucleotide metabolism > purines > ribonucleotide (RN) anabolism
